alpha-Linolenic acid metabolism - Bipolaris zeicola
KEGG pathway bze00592
Organism: Bipolaris zeicola (Eukaryotes > Fungi > Ascomycetes > Dothideomycetes)
Derived from the reference map by orthology, which does not show that the pathway is active here.
Class: Metabolism > Lipid metabolism

[Reactions]
OPC8-CoA => trans-2-Enoyl-OPC8-CoA. OPC8-CoA + FAD <=> trans-2-Enoyl-OPC8-CoA + FADH2 (R07888, EC 1.3.3.6). Catalysed by acyl-CoA oxidase: COCCADRAFT_102826, COCCADRAFT_34693, COCCADRAFT_39514.
3-Oxo-OPC8-CoA => OPC6-CoA. OPC6-CoA + Acetyl-CoA <=> CoA + 3-Oxo-OPC8-CoA (R07891, EC 2.3.1.16). Catalysed by acetyl-CoA acyltransferase 1: COCCADRAFT_100427, COCCADRAFT_22650, COCCADRAFT_33264, COCCADRAFT_6847.
OPC6-CoA => trans-2-Enoyl-OPC6-CoA. OPC6-CoA + FAD <=> trans-2-Enoyl-OPC6-CoA + FADH2 (R07892, EC 1.3.3.6). Catalysed by acyl-CoA oxidase: COCCADRAFT_102826, COCCADRAFT_34693, COCCADRAFT_39514.
3-Oxo-OPC6-CoA => OPC4-CoA. OPC4-CoA + Acetyl-CoA <=> CoA + 3-Oxo-OPC6-CoA (R07895, EC 2.3.1.16). Catalysed by acetyl-CoA acyltransferase 1: COCCADRAFT_100427, COCCADRAFT_22650, COCCADRAFT_33264, COCCADRAFT_6847.
OPC4-CoA => trans-2-Enoyl-OPC4-CoA. OPC4-CoA + FAD <=> trans-2-Enoyl-OPC4-CoA + FADH2 (R07896, EC 1.3.3.6). Catalysed by acyl-CoA oxidase: COCCADRAFT_102826, COCCADRAFT_34693, COCCADRAFT_39514.
3-Oxo-OPC4-CoA => (+)-7-Isojasmonic acid CoA. (+)-7-Isojasmonic acid CoA + Acetyl-CoA <=> CoA + 3-Oxo-OPC4-CoA (R07899, EC 2.3.1.16). Catalysed by acetyl-CoA acyltransferase 1: COCCADRAFT_100427, COCCADRAFT_22650, COCCADRAFT_33264, COCCADRAFT_6847.
Phosphatidylcholine => (9Z,12Z,15Z)-Octadecatrienoic acid. Phosphatidylcholine + H2O <=> 1-Acyl-sn-glycero-3-phosphocholine + (9Z,12Z,15Z)-Octadecatrienoic acid (R07859, EC 3.1.1.4). Catalysed by TAG lipase / steryl ester hydrolase / phospholipase A2 / LPA acyltransferase: COCCADRAFT_25652; cytosolic phospholipase A2: COCCADRAFT_100425.
